Organism: Cohnella thailandensis. Proteins placed by automatic annotation (unreviewed entries).

Member: N-acetylglucosaminyldiphosphoundecaprenol N-acetyl-beta-D-mannosaminyltransferase (EC 2.4.1.187). Genes: H7B67_28685 (A0A841T5J2)
  UDP-N-acetyl-alpha-D-mannosamine + N-acetyl-alpha-D-glucosaminyl-di-trans,octa-cis-undecaprenyl diphosphate = N-acetyl-beta-D-mannosaminyl-(1->4)-N-acetyl-alpha-D-glucosaminyl di-trans,octa-cis-undecaprenyl diphosphate + UDP + H(+) [RHEA:16053]

Pathway: teichoic acid biosynthesis (cell wall biogenesis) in Cohnella thailandensis.
